Organism: Capsella rubella. Proteins placed by automatic annotation (unreviewed entries).

Sub-pathway: N(1)-(5-phospho-D-ribosyl)glycinamide from 5-phospho-alpha-D-ribose 1-diphosphate
Step 1 of 2: amidophosphoribosyltransferase (EC 2.4.2.14). Genes: CARUB_v10007662mg (R0FBB5), CARUB_v10015505mg (R0G9M1), CARUB_v10004483mg (R0GYS5)
  5-phospho-beta-D-ribosylamine + L-glutamate + diphosphate = 5-phospho-alpha-D-ribose 1-diphosphate + L-glutamine + H2O [RHEA:14905]
Step 2 of 2: phosphoribosylamine--glycine ligase (EC 6.3.4.13). Genes: CARUB_v10008837mg (R0INB0)
  5-phospho-beta-D-ribosylamine + glycine + ATP = N(1)-(5-phospho-beta-D-ribosyl)glycinamide + ADP + phosphate + H(+) [RHEA:17453]

Sub-pathway: N(2)-formyl-N(1)-(5-phospho-D-ribosyl)glycinamide from N(1)-(5-phospho-D-ribosyl)glycinamide (10-formyl THF route)
Step 1 of 1: phosphoribosylglycinamide formyltransferase 1 (EC 2.1.2.2). Genes: CARUB_v10010847mg (R0GS06)
  N(1)-(5-phospho-beta-D-ribosyl)glycinamide + (6R)-10-formyltetrahydrofolate = N(2)-formyl-N(1)-(5-phospho-beta-D-ribosyl)glycinamide + (6S)-5,6,7,8-tetrahydrofolate + H(+) [RHEA:15053]

Sub-pathway: 5-amino-1-(5-phospho-D-ribosyl)imidazole from N(2)-formyl-N(1)-(5-phospho-D-ribosyl)glycinamide
Step 1 of 2: phosphoribosylformylglycinamidine synthase (EC 6.3.5.3). Genes: CARUB_v10019663mg (R0GD19)
  N(2)-formyl-N(1)-(5-phospho-beta-D-ribosyl)glycinamide + L-glutamine + ATP + H2O = 2-formamido-N(1)-(5-O-phospho-beta-D-ribosyl)acetamidine + L-glutamate + ADP + phosphate + H(+) [RHEA:17129]
Step 2 of 2: phosphoribosylformylglycinamidine cyclo-ligase (EC 6.3.3.1). Genes: CARUB_v10019201mg (R0H8Z0)
  2-formamido-N(1)-(5-O-phospho-beta-D-ribosyl)acetamidine + ATP = 5-amino-1-(5-phospho-beta-D-ribosyl)imidazole + ADP + phosphate + H(+) [RHEA:23032]

Sub-pathway: 5-amino-1-(5-phospho-D-ribosyl)imidazole-4-carboxylate from 5-amino-1-(5-phospho-D-ribosyl)imidazole (carboxylase route)
Step 1 of 1: phosphoribosylaminoimidazole carboxylase (EC 4.1.1.21). Genes: CARUB_v10022807mg (R0HBC1)
  5-amino-1-(5-phospho-D-ribosyl)imidazole-4-carboxylate + H(+) = 5-amino-1-(5-phospho-beta-D-ribosyl)imidazole + CO2 [RHEA:10792]

Sub-pathway: 5-amino-1-(5-phospho-D-ribosyl)imidazole-4-carboxamide from 5-amino-1-(5-phospho-D-ribosyl)imidazole-4-carboxylate
Step 1 of 2: phosphoribosylaminoimidazolesuccinocarboxamide synthase (EC 6.3.2.6). Genes: CARUB_v10015392mg (R0G9D2), CARUB_v100152680mg (R0GC30), CARUB_v100039433mg (R0GIL3), CARUB_v100039442mg (R0GLU2)
  5-amino-1-(5-phospho-D-ribosyl)imidazole-4-carboxylate + L-aspartate + ATP = (2S)-2-[5-amino-1-(5-phospho-beta-D-ribosyl)imidazole-4-carboxamido]succinate + ADP + phosphate + 2 H(+) [RHEA:22628]
Step 2 of 2: adenylosuccinate lyase (EC 4.3.2.2). Genes: CARUB_v10004589mg (R0F3Z3)
  N(6)-(1,2-dicarboxyethyl)-AMP = fumarate + AMP [RHEA:16853]
  (2S)-2-[5-amino-1-(5-phospho-beta-D-ribosyl)imidazole-4-carboxamido]succinate = 5-amino-1-(5-phospho-beta-D-ribosyl)imidazole-4-carboxamide + fumarate [RHEA:23920]

Not placed at a step:
Other members. Genes: CARUB_v100039355mg (R0ESX0), CARUB_v100039362mg (R0ESX4), CARUB_v100039441mg (R0ESY2), CARUB_v100039354mg (R0ETN4), CARUB_v100039432mg (R0ETP6), CARUB_v100039423mg (R0G6N2), CARUB_v100150921mg (R0GBQ9), CARUB_v10000008mg (R0GI00), CARUB_v100039353mg (R0GIL7), CARUB_v100039452mg (R0GIN9), CARUB_v100039422mg (R0GLT5), CARUB_v10025200mg (R0HU68), CARUB_v100152681mg (R0I573), CARUB_v100150922mg (R0I9G5)

Pathway: IMP biosynthesis via de novo pathway (purine metabolism) in Capsella rubella.
